A KEGG organism pathway
Organism: Arsenophonus apicola ArsBeeUS (Prokaryotes > Bacteria > Enterobacteria > Arsenophonus)
Derived from the reference map by orthology, which does not show that the pathway is active here.
Only part of this genome's gene assignments is listed here.

Reactions:
  L-Tyrosine => L-Tyrosyl-tRNA(Tyr). ATP + L-Tyrosine + tRNA(Tyr) <=> AMP + Diphosphate + L-Tyrosyl-tRNA(Tyr) (R02918, EC 6.1.1.1). Catalysed by tyrosyl-tRNA synthetase: tyrS (LDL57_07430).
  L-Alanine => L-Alanyl-tRNA. ATP + L-Alanine + tRNA(Ala) <=> AMP + Diphosphate + L-Alanyl-tRNA (R03038, EC 6.1.1.7). Catalysed by alanyl-tRNA synthetase: alaS (LDL57_02455).
  L-Arginine => L-Arginyl-tRNA(Arg). ATP + L-Arginine + tRNA(Arg) <=> AMP + Diphosphate + L-Arginyl-tRNA(Arg) (R03646, EC 6.1.1.19). Catalysed by arginyl-tRNA synthetase: argS (LDL57_08745).
  L-Asparagine => L-Asparaginyl-tRNA(Asn). ATP + L-Asparagine + tRNA(Asn) <=> AMP + Diphosphate + L-Asparaginyl-tRNA(Asn) (R03648, EC 6.1.1.22). Catalysed by asparaginyl-tRNA synthetase: asnS (LDL57_10105).
  L-Cysteine => L-Cysteinyl-tRNA(Cys). ATP + L-Cysteine + tRNA(Cys) <=> AMP + Diphosphate + L-Cysteinyl-tRNA(Cys) (R03650, EC 6.1.1.16). Catalysed by cysteinyl-tRNA synthetase: cysS (LDL57_12465).
  L-Glutamine => Glutaminyl-tRNA. ATP + L-Glutamine + tRNA(Gln) <=> AMP + Diphosphate + Glutaminyl-tRNA (R03652, EC 6.1.1.18). Catalysed by glutaminyl-tRNA synthetase: glnS (LDL57_10750).
  Glycine => Glycyl-tRNA(Gly). ATP + Glycine + tRNA(Gly) <=> AMP + Diphosphate + Glycyl-tRNA(Gly) (R03654, EC 6.1.1.14). Catalysed by glycyl-tRNA synthetase alpha chain: glyQ (LDL57_15055); glycyl-tRNA synthetase beta chain: glyS (LDL57_15050).
  L-Histidine => L-Histidyl-tRNA(His). ATP + L-Histidine + tRNA(His) <=> AMP + Diphosphate + L-Histidyl-tRNA(His) (R03655, EC 6.1.1.21). Catalysed by histidyl-tRNA synthetase: hisS (LDL57_04510).
  L-Isoleucine => L-Isoleucyl-tRNA(Ile). ATP + L-Isoleucine + tRNA(Ile) <=> AMP + Diphosphate + L-Isoleucyl-tRNA(Ile) (R03656, EC 6.1.1.5). Catalysed by isoleucyl-tRNA synthetase: ileS (LDL57_12905).
  L-Leucine => L-Leucyl-tRNA. ATP + L-Leucine + tRNA(Leu) <=> AMP + Diphosphate + L-Leucyl-tRNA (R03657, EC 6.1.1.4). Catalysed by leucyl-tRNA synthetase: leuS (LDL57_10840).
  L-Lysine => L-Lysyl-tRNA. ATP + L-Lysine + tRNA(Lys) <=> AMP + Diphosphate + L-Lysyl-tRNA (R03658, EC 6.1.1.6). Catalysed by lysyl-tRNA synthetase, class II: lysS (LDL57_11490).
  L-Methionine => L-Methionyl-tRNA. ATP + L-Methionine + tRNA(Met) <=> AMP + Diphosphate + L-Methionyl-tRNA (R03659, EC 6.1.1.10). Catalysed by methionyl-tRNA synthetase: metG (LDL57_09315).
  L-Methionyl-tRNA + 10-Formyltetrahydrofolate <=> Tetrahydrofolate + N-Formylmethionyl-tRNA (R03940, EC 2.1.2.9). Catalysed by methionyl-tRNA formyltransferase: fmt (LDL57_14405).
  L-Phenylalanine => L-Phenylalanyl-tRNA(Phe). ATP + L-Phenylalanine + tRNA(Phe) <=> AMP + Diphosphate + L-Phenylalanyl-tRNA(Phe) (R03660, EC 6.1.1.20). Catalysed by phenylalanyl-tRNA synthetase alpha chain: pheS (LDL57_09120); phenylalanyl-tRNA synthetase beta chain: pheT (LDL57_09115).
  L-Proline => L-Prolyl-tRNA(Pro). ATP + L-Proline + tRNA(Pro) <=> AMP + Diphosphate + L-Prolyl-tRNA(Pro) (R03661, EC 6.1.1.15). Catalysed by prolyl-tRNA synthetase: proS (LDL57_03560).
  L-Serine => L-Seryl-tRNA(Ser). ATP + L-Serine + tRNA(Ser) <=> AMP + Diphosphate + L-Seryl-tRNA(Ser) (R03662, EC 6.1.1.11). Catalysed by seryl-tRNA synthetase: serS (LDL57_10300).
  L-Threonine => L-Threonyl-tRNA(Thr). ATP + L-Threonine + tRNA(Thr) <=> AMP + Diphosphate + L-Threonyl-tRNA(Thr) (R03663, EC 6.1.1.3). Catalysed by threonyl-tRNA synthetase: thrS (LDL57_09145).
  L-Tryptophan => L-Tryptophanyl-tRNA(Trp). ATP + L-Tryptophan + tRNA(Trp) <=> AMP + Diphosphate + L-Tryptophanyl-tRNA(Trp) (R03664, EC 6.1.1.2). Catalysed by tryptophanyl-tRNA synthetase: trpS (LDL57_00165).
  L-Valine => L-Valyl-tRNA(Val). ATP + L-Valine + tRNA(Val) <=> AMP + Diphosphate + L-Valyl-tRNA(Val) (R03665, EC 6.1.1.9). Catalysed by valyl-tRNA synthetase: LDL57_01530.
  L-Aspartate => L-Aspartyl-tRNA(Asp). tRNA(Asp) + L-Aspartate + ATP <=> L-Aspartyl-tRNA(Asp) + Diphosphate + AMP (R05577, EC 6.1.1.12). Catalysed by aspartyl-tRNA synthetase: aspS (LDL57_08720).
  L-Glutamate => L-Glutamyl-tRNA(Glu). tRNA(Glu) + L-Glutamate + ATP <=> L-Glutamyl-tRNA(Glu) + Diphosphate + AMP (R05578, EC 6.1.1.17). Catalysed by glutamyl-tRNA synthetase: gltX (LDL57_04615).
  L-Serine => L-Seryl-tRNA(Sec). ATP + L-Serine + tRNA(Sec) <=> AMP + Diphosphate + L-Seryl-tRNA(Sec) (R08218, EC 6.1.1.11). Catalysed by seryl-tRNA synthetase: serS.
  L-Seryl-tRNA(Sec) => L-Selenocysteinyl-tRNA(Sec). L-Seryl-tRNA(Sec) + Selenophosphoric acid <=> L-Selenocysteinyl-tRNA(Sec) + Orthophosphate (R08219, EC 2.9.1.1). Catalysed by L-seryl-tRNA(Ser) seleniumtransferase: LDL57_13765, selA (LDL57_15430).

Other genes on the map:
  LDL57_09855: tRNA-Asn [K14220]
  LDL57_09865: tRNA-Asn [K14220]
  LDL57_13150: tRNA-Ile [K14227]
  LDL57_00840: tRNA-Trp [K14235]

This pathway is Aminoacyl-tRNA biosynthesis - Arsenophonus apicola ArsBeeUS.
KEGG pathway aet00970
Class: Genetic Information Processing > Translation
